Pathway: Lipoic acid metabolism - Aeromonas encheleia
KEGG pathway ael00785
Organism: Aeromonas encheleia (Prokaryotes > Bacteria > other Gammaproteobacteria > Aeromonas)
Derived from the reference map by orthology, which does not show that the pathway is active here.
Class: Metabolism > Metabolism of cofactors and vitamins

Pyruvate oxidation, pyruvate => acetyl-CoA (module M00307, complete in this genome)
1. Pyruvate + Thiamin diphosphate => 2-(alpha-Hydroxyethyl)thiamine diphosphate. Pyruvate + Thiamin diphosphate <=> 2-(alpha-Hydroxyethyl)thiamine diphosphate + CO2 (R00014, EC 1.2.4.1). Catalysed by pyruvate dehydrogenase E1 component: aceE (NCTC12917_03762).
2. 2-(alpha-Hydroxyethyl)thiamine diphosphate + Enzyme N6-(lipoyl)lysine <=> [Dihydrolipoyllysine-residue acetyltransferase] S-acetyldihydrolipoyllysine + Thiamin diphosphate (R03270, EC 1.2.4.1). Catalysed by pyruvate dehydrogenase E1 component: aceE.
3. [Dihydrolipoyllysine-residue acetyltransferase] S-acetyldihydrolipoyllysine => Acetyl-CoA + Enzyme N6-(dihydrolipoyl)lysine. Acetyl-CoA + Enzyme N6-(dihydrolipoyl)lysine <=> CoA + [Dihydrolipoyllysine-residue acetyltransferase] S-acetyldihydrolipoyllysine (R02569, EC 2.3.1.12). Catalysed by pyruvate dehydrogenase E2 component (dihydrolipoyllysine-residue acetyltransferase): aceF (NCTC12917_03761).
- Alternative to steps 1-3: Pyruvate => Acetyl-CoA. Pyruvate + CoA + NAD+ <=> Acetyl-CoA + CO2 + NADH + H+ (R00209, EC 1.2.1.104). Catalysed by pyruvate dehydrogenase E1 component: aceE; dihydrolipoyl dehydrogenase: lpdA (NCTC12917_03760); pyruvate dehydrogenase E2 component (dihydrolipoyllysine-residue acetyltransferase): aceF.
4. Enzyme N6-(dihydrolipoyl)lysine <=> Enzyme N6-(lipoyl)lysine. Enzyme N6-(dihydrolipoyl)lysine + NAD+ <=> Enzyme N6-(lipoyl)lysine + NADH + H+ (R07618, EC 1.8.1.4). Catalysed by dihydrolipoyl dehydrogenase: lpdA.

Lipoic acid biosynthesis, plants and bacteria, octanoyl-ACP => dihydrolipoyl-E2/H (module M00881, complete in this genome)
1. Octanoyl-[acp] => [Lipoyl-carrier protein E2]-N6-octanoyl-L-lysine. Octanoyl-[acp] + Lipoyl-carrier protein E2 <=> [Lipoyl-carrier protein E2]-N6-octanoyl-L-lysine + Acyl-carrier protein (R12427, EC 2.3.1.181). Catalysed by lipoyl(octanoyl) transferase: lipB (NCTC12917_01056).
2. [Lipoyl-carrier protein E2]-N6-octanoyl-L-lysine => Enzyme N6-(dihydrolipoyl)lysine. [Lipoyl-carrier protein E2]-N6-octanoyl-L-lysine + [Fe-S] cluster scaffold protein carrying a [4Fe-4S]2+ cluster + 2 S-Adenosyl-L-methionine + 2 Reduced [2Fe-2S] ferredoxin + 8 H+ <=> Enzyme N6-(dihydrolipoyl)lysine + [Fe-S] cluster scaffold protein + 2 Hydrogen sulfide + 4 Fe2+ + 2 L-Methionine + 2 5'-Deoxyadenosine + 2 Oxidized [2Fe-2S] ferredoxin (R12423, EC 2.8.1.8). Catalysed by lipoyl synthase: lipA (NCTC12917_01054).
3. From the substrate of step 1: Octanoyl-[acp] => [Glycine cleavage system H]-N6-octanoyl-L-lysine. Octanoyl-[acp] + Glycine cleavage system H <=> [Glycine cleavage system H]-N6-octanoyl-L-lysine + Acyl-carrier protein (R12428, EC 2.3.1.181). Catalysed by lipoyl(octanoyl) transferase: lipB.
4. [Glycine cleavage system H]-N6-octanoyl-L-lysine => Dihydrolipoylprotein. [Glycine cleavage system H]-N6-octanoyl-L-lysine + [Fe-S] cluster scaffold protein carrying a [4Fe-4S]2+ cluster + 2 S-Adenosyl-L-methionine + 2 Reduced [2Fe-2S] ferredoxin + 8 H+ <=> Dihydrolipoylprotein + [Fe-S] cluster scaffold protein + 2 Hydrogen sulfide + 4 Fe2+ + 2 L-Methionine + 2 5'-Deoxyadenosine + 2 Oxidized [2Fe-2S] ferredoxin (R12424, EC 2.8.1.8). Catalysed by lipoyl synthase: lipA.

Glycine cleavage system (module M00621, complete in this genome)
1. Glycine + Lipoylprotein <=> [Protein]-S8-aminomethyldihydrolipoyllysine + CO2 (R03425, EC 1.4.4.2). Catalysed by glycine cleavage system P protein (glycine dehydrogenase): gcvP (NCTC12917_02435).
2. [Protein]-S8-aminomethyldihydrolipoyllysine + Tetrahydrofolate <=> Dihydrolipoylprotein + 5,10-Methylenetetrahydrofolate + Ammonia (R04125, EC 2.1.2.10). Catalysed by glycine cleavage system T protein (aminomethyltransferase): gcvT (NCTC12917_02437).
3. Dihydrolipoylprotein <=> Lipoylprotein. Dihydrolipoylprotein + NAD+ <=> Lipoylprotein + NADH + H+ (R03815, EC 1.8.1.4). Catalysed by dihydrolipoyl dehydrogenase: lpdA.
4. From the substrate of step 2: Glycine + Tetrahydrofolate => Ammonia + 5,10-Methylenetetrahydrofolate. Glycine + Tetrahydrofolate + NAD+ <=> 5,10-Methylenetetrahydrofolate + Ammonia + CO2 + NADH + H+ (R01221, EC 1.4.1.27). Catalysed by glycine cleavage system P protein (glycine dehydrogenase): gcvP; dihydrolipoyl dehydrogenase: lpdA; glycine cleavage system T protein (aminomethyltransferase): gcvT; glycine cleavage system H protein: gcvH (NCTC12917_02436).

Further reactions
- Dihydrolipoylprotein => Enzyme N6-(dihydrolipoyl)lysine. Dihydrolipoylprotein + Lipoyl-carrier protein E2 <=> Glycine cleavage system H + Enzyme N6-(dihydrolipoyl)lysine (R12432, EC 2.3.1.204). Catalysed by lipoyl-[GcvH]:protein N-lipoyltransferase: lipL (NCTC12917_03118).
- Links Enzyme N6-(dihydrolipoyl)lysine + 2-Methylpropanoyl-CoA and [Dihydrolipoyllysine-residue (2-methylpropanoyl)transferase] S-(2-methylpropanoyl)dihydrolipoyllysine. 2-Methylpropanoyl-CoA + Enzyme N6-(dihydrolipoyl)lysine <=> CoA + [Dihydrolipoyllysine-residue (2-methylpropanoyl)transferase] S-(2-methylpropanoyl)dihydrolipoyllysine (R02662, EC 2.3.1.168). Catalysed by 2-oxoisovalerate dehydrogenase E2 component (dihydrolipoyl transacylase): pdhC (NCTC12917_02800).
- Links Enzyme N6-(dihydrolipoyl)lysine + (S)-2-Methylbutanoyl-CoA and [Dihydrolipoyllysine-residue (2-methylpropanoyl)transferase] S-(2-methylbutanoyl)dihydrolipoyllysine. (S)-2-Methylbutanoyl-CoA + Enzyme N6-(dihydrolipoyl)lysine <=> CoA + [Dihydrolipoyllysine-residue (2-methylpropanoyl)transferase] S-(2-methylbutanoyl)dihydrolipoyllysine (R03174, EC 2.3.1.168). Catalysed by 2-oxoisovalerate dehydrogenase E2 component (dihydrolipoyl transacylase): pdhC.
- Links Enzyme N6-(dihydrolipoyl)lysine + 3-Methylbutanoyl-CoA and [Dihydrolipoyllysine-residue (2-methylpropanoyl)transferase] S-(3-methylbutanoyl)dihydrolipoyllysine. 3-Methylbutanoyl-CoA + Enzyme N6-(dihydrolipoyl)lysine <=> CoA + [Dihydrolipoyllysine-residue (2-methylpropanoyl)transferase] S-(3-methylbutanoyl)dihydrolipoyllysine (R04097, EC 2.3.1.168). Catalysed by 2-oxoisovalerate dehydrogenase E2 component (dihydrolipoyl transacylase): pdhC.
- 2-Oxoglutarate + Thiamin diphosphate => 3-Carboxy-1-hydroxypropyl-ThPP. 2-Oxoglutarate + Thiamin diphosphate <=> 3-Carboxy-1-hydroxypropyl-ThPP + CO2 (R00621, EC 1.2.4.2). Catalysed by 2-oxoglutarate dehydrogenase E1 component: sucA (NCTC12917_01825).
- 3-Carboxy-1-hydroxypropyl-ThPP + Enzyme N6-(lipoyl)lysine <=> [Dihydrolipoyllysine-residue succinyltransferase] S-succinyldihydrolipoyllysine + Thiamin diphosphate (R03316, EC 1.2.4.2). Catalysed by 2-oxoglutarate dehydrogenase E1 component: sucA.
- Links Thiamin diphosphate + 3-Methyl-2-oxobutanoic acid and 2-Methyl-1-hydroxypropyl-ThPP. 3-Methyl-2-oxobutanoic acid + Thiamin diphosphate <=> 2-Methyl-1-hydroxypropyl-ThPP + CO2 (R07599, EC 1.2.4.4). Catalysed by 2-oxoisovalerate dehydrogenase E1 component subunit alpha: pdhA (NCTC12917_02802); 2-oxoisovalerate dehydrogenase E1 component subunit beta: pdhB (NCTC12917_02801).
- Links 2-Methyl-1-hydroxypropyl-ThPP + Enzyme N6-(lipoyl)lysine and Thiamin diphosphate + [Dihydrolipoyllysine-residue (2-methylpropanoyl)transferase] S-(2-methylpropanoyl)dihydrolipoyllysine. 2-Methyl-1-hydroxypropyl-ThPP + Enzyme N6-(lipoyl)lysine <=> [Dihydrolipoyllysine-residue (2-methylpropanoyl)transferase] S-(2-methylpropanoyl)dihydrolipoyllysine + Thiamin diphosphate (R07600, EC 1.2.4.4). Catalysed by 2-oxoisovalerate dehydrogenase E1 component subunit alpha: pdhA; 2-oxoisovalerate dehydrogenase E1 component subunit beta: pdhB.
- Links Thiamin diphosphate + 4-Methyl-2-oxopentanoate and 3-Methyl-1-hydroxybutyl-ThPP. 4-Methyl-2-oxopentanoate + Thiamin diphosphate <=> 3-Methyl-1-hydroxybutyl-ThPP + CO2 (R07601, EC 1.2.4.4). Catalysed by 2-oxoisovalerate dehydrogenase E1 component subunit alpha: pdhA; 2-oxoisovalerate dehydrogenase E1 component subunit beta: pdhB.
- Links 3-Methyl-1-hydroxybutyl-ThPP + Enzyme N6-(lipoyl)lysine and Thiamin diphosphate + [Dihydrolipoyllysine-residue (2-methylpropanoyl)transferase] S-(3-methylbutanoyl)dihydrolipoyllysine. 3-Methyl-1-hydroxybutyl-ThPP + Enzyme N6-(lipoyl)lysine <=> [Dihydrolipoyllysine-residue (2-methylpropanoyl)transferase] S-(3-methylbutanoyl)dihydrolipoyllysine + Thiamin diphosphate (R07602, EC 1.2.4.4). Catalysed by 2-oxoisovalerate dehydrogenase E1 component subunit alpha: pdhA; 2-oxoisovalerate dehydrogenase E1 component subunit beta: pdhB.
- Links Thiamin diphosphate + (S)-3-Methyl-2-oxopentanoic acid and 2-Methyl-1-hydroxybutyl-ThPP. (S)-3-Methyl-2-oxopentanoic acid + Thiamin diphosphate <=> 2-Methyl-1-hydroxybutyl-ThPP + CO2 (R07603, EC 1.2.4.4). Catalysed by 2-oxoisovalerate dehydrogenase E1 component subunit alpha: pdhA; 2-oxoisovalerate dehydrogenase E1 component subunit beta: pdhB.
- Links 2-Methyl-1-hydroxybutyl-ThPP + Enzyme N6-(lipoyl)lysine and Thiamin diphosphate + [Dihydrolipoyllysine-residue (2-methylpropanoyl)transferase] S-(2-methylbutanoyl)dihydrolipoyllysine. 2-Methyl-1-hydroxybutyl-ThPP + Enzyme N6-(lipoyl)lysine <=> [Dihydrolipoyllysine-residue (2-methylpropanoyl)transferase] S-(2-methylbutanoyl)dihydrolipoyllysine + Thiamin diphosphate (R07604, EC 1.2.4.4). Catalysed by 2-oxoisovalerate dehydrogenase E1 component subunit alpha: pdhA; 2-oxoisovalerate dehydrogenase E1 component subunit beta: pdhB.
- [Dihydrolipoyllysine-residue succinyltransferase] S-glutaryldihydrolipoyllysine => Enzyme N6-(dihydrolipoyl)lysine + Glutaryl-CoA. Glutaryl-CoA + Enzyme N6-(dihydrolipoyl)lysine <=> CoA + [Dihydrolipoyllysine-residue succinyltransferase] S-glutaryldihydrolipoyllysine (R02571, EC 2.3.1.61). Catalysed by 2-oxoglutarate dehydrogenase E2 component (dihydrolipoamide succinyltransferase): sucB (NCTC12917_01826).
- [Dihydrolipoyllysine-residue succinyltransferase] S-succinyldihydrolipoyllysine => Succinyl-CoA + Enzyme N6-(dihydrolipoyl)lysine. Succinyl-CoA + Enzyme N6-(dihydrolipoyl)lysine <=> CoA + [Dihydrolipoyllysine-residue succinyltransferase] S-succinyldihydrolipoyllysine (R02570, EC 2.3.1.61). Catalysed by 2-oxoglutarate dehydrogenase E2 component (dihydrolipoamide succinyltransferase): sucB.
- (R)-Lipoate => Lipoyl-AMP. ATP + (R)-Lipoate <=> Diphosphate + Lipoyl-AMP (R07770, EC 6.3.1.20). Catalysed by lipoate---protein ligase: lplA (NCTC12917_02942).
- Octanoic acid => [Lipoyl-carrier protein E2]-N6-octanoyl-L-lysine. ATP + Octanoic acid + Lipoyl-carrier protein E2 <=> [Lipoyl-carrier protein E2]-N6-octanoyl-L-lysine + AMP + Diphosphate (R12429, EC 6.3.1.20). Catalysed by lipoate---protein ligase: lplA.
- (R)-Lipoate => Lipoylprotein. ATP + (R)-Lipoate + Glycine cleavage system H <=> Lipoylprotein + AMP + Diphosphate (R12433, EC 6.3.1.20). Catalysed by lipoate---protein ligase: lplA.
- Dihydrolipoate => Dihydrolipoyl-AMP. ATP + Dihydrolipoate <=> Dihydrolipoyl-AMP + Diphosphate (R12434). Catalysed by lipoate---protein ligase: lplA.
- (R)-Lipoate => Enzyme N6-(lipoyl)lysine. ATP + (R)-Lipoate + Lipoyl-carrier protein E2 <=> Enzyme N6-(lipoyl)lysine + AMP + Diphosphate (R12449, EC 6.3.1.20). Catalysed by lipoate---protein ligase: lplA.

Modules complete in this genome
- Glycine cleavage system (M00621)
- Pyruvate oxidation, pyruvate => acetyl-CoA (M00307)
- Lipoic acid biosynthesis, plants and bacteria, octanoyl-ACP => dihydrolipoyl-E2/H (M00881)
